One subsystem of Gut microbiome atlas model msp_1711, a genome-scale metabolic model of unclassified Roseburia (metagenomic species pangenome msp_1711): 8 reactions.
The model file names no subsystems; reactions are grouped by the subsystem or pathway that their identifiers have in BiGG, VMH, KEGG or MetaCyc, so a group may be only a fragment of its pathway.

1. 2-Acetolactate pyruvate-lyase (carboxylating), EC 2.2.1.6, 4.1.3.18
   2 Pyruvate + H+ -> CO2 + ALCTT  (cytosol)

2. ATP:pantothenate 4'-phosphotransferase, EC 2.7.1.33, 2.7.1.34
   ATP + Pantetheine -> ADP + Phosphopantetheine  (cytosol)

3. ATP:pantetheine-4'-phosphate adenylyltransferase, EC 2.7.7.3
   ATP + Phosphopantetheine <-> PPi + Dephospho-CoA  (cytosol)

4. ATP:dephospho-CoA 3'-phosphotransferase, EC 2.7.1.24
   ATP + Dephospho-CoA -> ADP + CoA  (cytosol)

5. ATP:pantothenate 4'-phosphotransferase, EC 2.7.1.33
   ATP + N-Pantothenoylcysteine <-> ADP + (R)-4'-Phosphopantothenoyl-L-cysteine  (cytosol)

6. N-[(R)-4'-Phosphopantothenoyl]-L-cysteine carboxy-lyase, EC 4.1.1.36
   H+ + (R)-4'-Phosphopantothenoyl-L-cysteine -> CO2 + Phosphopantetheine  (cytosol)

7. ATP:pantothenate 4'-phosphotransferase, EC 2.7.1.33
   ATP + PAN -> ADP + 4-phosphopantothenate  (cytosol)

8. phosphopantothenate-cysteine ligase, EC 6.3.2.5
   CTP + L-Cysteine + 4-phosphopantothenate -> PPi + CMP + (R)-4'-Phosphopantothenoyl-L-cysteine  (cytosol)

Subsystem: Pantothenate and CoA biosynthesis